Lipopolysaccharide biosynthesis - Pectobacterium actinidiae
KEGG pathway pacb00540
Organism: Pectobacterium actinidiae (Prokaryotes > Bacteria > Enterobacteria > Pectobacterium)
Projected from a reference pathway through KEGG orthologs, so not all of it need apply to this organism.
Class: Metabolism > Glycan biosynthesis and metabolism

Lipopolysaccharide (LPS) is the major component of the outer membrane of Gram-negative bacteria consisting of three domains: a hydrophobic anchor called lipid A, a non-repeating core oligosaccharide (OS) and a repetitive glycan polymer called O-antigen or O-polysaccharide (O-PS). The enzymes for the biosynthesis of lipid A are well conserved among Gram-negative bacterial species. The core OS connecting lipid A with O-antigen is divided into inner and outer parts. Five core types, K-12 and R1-R4, are identified in Escherichia coli, with the common inner part composed of Kdo (ketodeoxyoctulosonic acid) and Hep (heptose) residues and the outer part made of various sugar residues. O-antigen is the most variable part used for serotyping of pathogenic Escherichia coli, where about 170 types are known. All three domains are involved in toxicity, pathogenicity, antimicrobial resistance and other activities.

KDO2-lipid A biosynthesis, Raetz pathway, LpxL-LpxM type (module M00060, complete in this genome):
1. UDP-N-acetyl-alpha-D-glucosamine => UDP-3-O-(3-hydroxytetradecanoyl)-N-acetylglucosamine. (3R)-3-Hydroxytetradecanoyl-[acyl-carrier protein] + UDP-N-acetyl-alpha-D-glucosamine <=> Acyl-carrier protein + UDP-3-O-(3-hydroxytetradecanoyl)-N-acetylglucosamine (R04567, EC 2.3.1.129). Catalysed by UDP-N-acetylglucosamine acyltransferase: lpxA (M9782_07345).
2. UDP-3-O-(3-hydroxytetradecanoyl)-N-acetylglucosamine => UDP-3-O-(3-hydroxytetradecanoyl)-D-glucosamine. UDP-3-O-(3-hydroxytetradecanoyl)-N-acetylglucosamine + H2O <=> UDP-3-O-(3-hydroxytetradecanoyl)-D-glucosamine + Acetate (R04587, EC 3.5.1.108). Catalysed by UDP-3-O-[3-hydroxymyristoyl] N-acetylglucosamine deacetylase: lpxC (M9782_20285).
3. UDP-3-O-(3-hydroxytetradecanoyl)-D-glucosamine => UDP-2,3-bis(3-hydroxytetradecanoyl)glucosamine. UDP-3-O-(3-hydroxytetradecanoyl)-D-glucosamine + (3R)-3-Hydroxytetradecanoyl-[acyl-carrier protein] <=> UDP-2,3-bis(3-hydroxytetradecanoyl)glucosamine + Acyl-carrier protein (R04550, EC 2.3.1.191). Catalysed by UDP-3-O-[3-hydroxymyristoyl] glucosamine N-acyltransferase: lpxD (M9782_07335).
4. UDP-2,3-bis(3-hydroxytetradecanoyl)glucosamine => Lipid X. UDP-2,3-bis(3-hydroxytetradecanoyl)glucosamine + H2O <=> UMP + Lipid X (R04549, EC 3.6.1.54). Catalysed by UDP-2,3-diacylglucosamine hydrolase: lpxH (M9782_17115).
5. UDP-2,3-bis(3-hydroxytetradecanoyl)glucosamine + Lipid X => Lipid A disaccharide. UDP-2,3-bis(3-hydroxytetradecanoyl)glucosamine + Lipid X <=> UDP + Lipid A disaccharide (R04606, EC 2.4.1.182). Catalysed by lipid-A-disaccharide synthase: lpxB (M9782_07350).
6. Lipid A disaccharide => 2,3,2'3'-Tetrakis(3-hydroxytetradecanoyl)-D-glucosaminyl-1,6-beta-D-glucosamine 1,4'-bisphosphate. ATP + Lipid A disaccharide <=> ADP + 2,3,2'3'-Tetrakis(3-hydroxytetradecanoyl)-D-glucosaminyl-1,6-beta-D-glucosamine 1,4'-bisphosphate (R04657, EC 2.7.1.130). Catalysed by tetraacyldisaccharide 4'-kinase: lpxK (M9782_11390).
7. 2,3,2'3'-Tetrakis(3-hydroxytetradecanoyl)-D-glucosaminyl-1,6-beta-D-glucosamine 1,4'-bisphosphate => 3-Deoxy-D-manno-octulosonyl-lipid IV(A). 2,3,2'3'-Tetrakis(3-hydroxytetradecanoyl)-D-glucosaminyl-1,6-beta-D-glucosamine 1,4'-bisphosphate + CMP-3-deoxy-D-manno-octulosonate <=> 3-Deoxy-D-manno-octulosonyl-lipid IV(A) + CMP (R04658, EC 2.4.99.12). Catalysed by 3-deoxy-D-manno-octulosonic-acid transferase: waaA (M9782_02975).
8. 3-Deoxy-D-manno-octulosonyl-lipid IV(A) => KDO2-lipid IVA. 3-Deoxy-D-manno-octulosonyl-lipid IV(A) + CMP-3-deoxy-D-manno-octulosonate <=> KDO2-lipid IVA + CMP (R05074, EC 2.4.99.13). Catalysed by 3-deoxy-D-manno-octulosonic-acid transferase: waaA.
9. KDO2-lipid IVA => Lauroyl-KDO2-lipid IV(A). Dodecanoyl-[acyl-carrier protein] + KDO2-lipid IVA <=> Lauroyl-KDO2-lipid IV(A) + Acyl-carrier protein (R05146, EC 2.3.1.241). Catalysed by Kdo2-lipid IVA lauroyltransferase/acyltransferase: M9782_15190.
10. Lauroyl-KDO2-lipid IV(A) => KDO2-lipid A. Tetradecanoyl-[acp] + Lauroyl-KDO2-lipid IV(A) <=> KDO2-lipid A + Acyl-carrier protein (R05075, EC 2.3.1.243). Catalysed by lauroyl-Kdo2-lipid IVA myristoyltransferase: lpxM (M9782_11695).

Further reactions:
* 1-Dephospho-KDO2-lipid A => 1-PEtN-KDO2-lipid A. Phosphatidylethanolamine + 1-Dephospho-KDO2-lipid A <=> Diacylglycerol + 1-PEtN-KDO2-lipid A (R12202, EC 2.7.8.43). Catalysed by lipid A ethanolaminephosphotransferase: eptA (M9782_21500).
* Undecaprenyl phosphate alpha-L-Ara4N + 2,3,2'3'-Tetrakis(3-hydroxytetradecanoyl)-D-glucosaminyl-1,6-beta-D-glucosamine 1,4'-bisphosphate => Lipid IIA. Undecaprenyl phosphate alpha-L-Ara4N + 2,3,2'3'-Tetrakis(3-hydroxytetradecanoyl)-D-glucosaminyl-1,6-beta-D-glucosamine 1,4'-bisphosphate <=> Lipid IIA + di-trans,poly-cis-Undecaprenyl phosphate (R09773, EC 2.4.2.43). Catalysed by 4-amino-4-deoxy-L-arabinose transferase: arnT (M9782_17055).
* Lipid IIA => Lipid IIB. Palmitoylphosphatidylcholine + Lipid IIA <=> 2-Acyl-sn-glycero-3-phosphocholine + Lipid IIB (R12206, EC 2.3.1.251). Catalysed by lipid IVA palmitoyltransferase: pagP (M9782_03075).
* 2,3,2'3'-Tetrakis(3-hydroxytetradecanoyl)-D-glucosaminyl-1,6-beta-D-glucosamine 1,4'-bisphosphate => Lipid IVB. Palmitoylphosphatidylcholine + 2,3,2'3'-Tetrakis(3-hydroxytetradecanoyl)-D-glucosaminyl-1,6-beta-D-glucosamine 1,4'-bisphosphate <=> 2-Acyl-sn-glycero-3-phosphocholine + Lipid IVB (R12187, EC 2.3.1.251). Catalysed by lipid IVA palmitoyltransferase: pagP.
* Undecaprenyl phosphate alpha-L-Ara4N + Lipid IVB => Lipid IIB. Undecaprenyl phosphate alpha-L-Ara4N + Lipid IVB <=> Lipid IIB + di-trans,poly-cis-Undecaprenyl phosphate (R12207, EC 2.4.2.43). Catalysed by 4-amino-4-deoxy-L-arabinose transferase: arnT.
* Deacyl-lipid IVA => Deacyl-lipid IVB. Palmitoylphosphatidylcholine + Deacyl-lipid IVA <=> 2-Acyl-sn-glycero-3-phosphocholine + Deacyl-lipid IVB (R12200, EC 2.3.1.251). Catalysed by lipid IVA palmitoyltransferase: pagP.
* KDO2-lipid IVA => (9Z)-Hexadec-9-enoyl-KDO2-lipid IV(A). Hexadecenoyl-[acyl-carrier protein] + KDO2-lipid IVA <=> (9Z)-Hexadec-9-enoyl-KDO2-lipid IV(A) + Acyl-carrier protein (R10906, EC 2.3.1.242). Catalysed by KDO2-lipid IV(A) palmitoleoyltransferase: lpxP (M9782_05920), lpxP (M9782_16060).
* (9Z)-Hexadec-9-enoyl-KDO2-lipid IV(A) => Palmitoleoyl-myristoyl-KDO2-lipid A. Tetradecanoyl-[acp] + (9Z)-Hexadec-9-enoyl-KDO2-lipid IV(A) <=> Palmitoleoyl-myristoyl-KDO2-lipid A + Acyl-carrier protein (R12197, EC 2.3.1.243). Catalysed by lauroyl-Kdo2-lipid IVA myristoyltransferase: lpxM.
* Undecaprenyl phosphate alpha-L-Ara4N + KDO2-lipid A => alpha-Kdo-(2->4)-alpha-Kdo-(2->6)-[4-P-L-Ara4N]-lipid A. KDO2-lipid A + Undecaprenyl phosphate alpha-L-Ara4N <=> alpha-Kdo-(2->4)-alpha-Kdo-(2->6)-[4-P-L-Ara4N]-lipid A + di-trans,poly-cis-Undecaprenyl phosphate (R09781, EC 2.4.2.43). Catalysed by 4-amino-4-deoxy-L-arabinose transferase: arnT.
* KDO2-lipid A => KDO2-lipid A 1-diphosphate. di-trans,poly-cis-Undecaprenyl diphosphate + KDO2-lipid A <=> di-trans,poly-cis-Undecaprenyl phosphate + KDO2-lipid A 1-diphosphate (R11186, EC 2.7.4.29). Catalysed by Kdo2-lipid A phosphotransferase: M9782_10710.
* KDO2-lipid A => PEtN-KDO2-lipid A. Phosphatidylethanolamine + KDO2-lipid A <=> 1,2-Diacyl-sn-glycerol + PEtN-KDO2-lipid A (R11204, EC 2.7.8.42). Catalysed by KDO II ethanolaminephosphotransferase: eptB (M9782_02480).
* KDO2-lipid A => KDO2-lipid A 1-(2-aminoethyl diphosphate). Phosphatidylethanolamine + KDO2-lipid A <=> Diacylglycerol + KDO2-lipid A 1-(2-aminoethyl diphosphate) (R11555, EC 2.7.8.43). Catalysed by lipid A ethanolaminephosphotransferase: eptA.
* KDO2-lipid A 1-(2-aminoethyl diphosphate) => KDO2-lipid A 1,4'-bis(2-aminoethyl diphosphate). Phosphatidylethanolamine + KDO2-lipid A 1-(2-aminoethyl diphosphate) <=> Diacylglycerol + KDO2-lipid A 1,4'-bis(2-aminoethyl diphosphate) (R11557, EC 2.7.8.43). Catalysed by lipid A ethanolaminephosphotransferase: eptA.
* KDO2-lipid A => C16-KDO2-lipid A. Palmitoylphosphatidylcholine + KDO2-lipid A <=> 2-Acyl-sn-glycero-3-phosphocholine + C16-KDO2-lipid A (R12211, EC 2.3.1.251). Catalysed by lipid IVA palmitoyltransferase: pagP.
* D-Arabinose 5-phosphate => 3-Deoxy-D-manno-octulosonate 8-phosphate. 3-Deoxy-D-manno-octulosonate 8-phosphate + Orthophosphate <=> Phosphoenolpyruvate + D-Arabinose 5-phosphate + H2O (R03254, EC 2.5.1.55). Catalysed by 2-dehydro-3-deoxyphosphooctonate aldolase (KDO 8-P synthase): kdsA (M9782_13010).
* 3-Deoxy-D-manno-octulosonate 8-phosphate => 3-Deoxy-D-manno-octulosonate. 3-Deoxy-D-manno-octulosonate 8-phosphate + H2O <=> 3-Deoxy-D-manno-octulosonate + Orthophosphate (R03350, EC 3.1.3.45). Catalysed by 3-deoxy-D-manno-octulosonate 8-phosphate phosphatase (KDO 8-P phosphatase): kdsC (M9782_03735).
* 3-Deoxy-D-manno-octulosonate => CMP-3-deoxy-D-manno-octulosonate. CTP + 3-Deoxy-D-manno-octulosonate <=> Diphosphate + CMP-3-deoxy-D-manno-octulosonate (R03351, EC 2.7.7.38). Catalysed by 3-deoxy-manno-octulosonate cytidylyltransferase (CMP-KDO synthetase): M9782_09125, kdsB (M9782_11400).
* Sedoheptulose 7-phosphate <=> D-glycero-beta-D-manno-Heptose 7-phosphate (R05645, EC 5.3.1.28). Catalysed by D-sedoheptulose 7-phosphate isomerase: lpcA (M9782_18850).
* D-glycero-beta-D-manno-Heptose 7-phosphate => D-glycero-beta-D-manno-Heptose 1,7-bisphosphate. ATP + D-glycero-beta-D-manno-Heptose 7-phosphate <=> ADP + D-glycero-beta-D-manno-Heptose 1,7-bisphosphate (R05646, EC 2.7.1.167). Catalysed by D-beta-D-heptose 7-phosphate kinase / D-beta-D-heptose 1-phosphate adenosyltransferase: hldE (M9782_19425).
* D-glycero-beta-D-manno-Heptose 1,7-bisphosphate => D-glycero-beta-D-manno-Heptose 1-phosphate. D-glycero-beta-D-manno-Heptose 1,7-bisphosphate + H2O <=> D-glycero-beta-D-manno-Heptose 1-phosphate + Orthophosphate (R05647, EC 3.1.3.82). Catalysed by D-glycero-D-manno-heptose 1,7-bisphosphate phosphatase: gmhB (M9782_19105).
* D-glycero-beta-D-manno-Heptose 1-phosphate => ADP-D-glycero-beta-D-manno-heptose. ATP + D-glycero-beta-D-manno-Heptose 1-phosphate <=> Diphosphate + ADP-D-glycero-beta-D-manno-heptose (R05644, EC 2.7.7.70). Catalysed by D-beta-D-heptose 7-phosphate kinase / D-beta-D-heptose 1-phosphate adenosyltransferase: hldE.
* ADP-D-glycero-beta-D-manno-heptose <=> ADP-L-glycero-beta-D-manno-heptose (R05176, EC 5.1.3.20). Catalysed by ADP-L-glycero-D-manno-heptose 6-epimerase: rfaD (M9782_03030).
* Sedoheptulose 7-phosphate <=> D-glycero-alpha-D-manno-Heptose 7-phosphate (R09769, EC 5.3.1.28). Catalysed by D-sedoheptulose 7-phosphate isomerase: lpcA.
* D-glycero-alpha-D-manno-Heptose 1,7-bisphosphate => D-glycero-alpha-D-manno-Heptose 1-phosphate. D-glycero-alpha-D-manno-Heptose 1,7-bisphosphate + H2O <=> D-glycero-alpha-D-manno-Heptose 1-phosphate + Orthophosphate (R09771, EC 3.1.3.83). Catalysed by D-glycero-D-manno-heptose 1,7-bisphosphate phosphatase: gmhB.
* Octadecanoyl-[acyl-carrier protein] + H. pylori KDO2-lipid IVA <=> Stearoyl-KDO2-lipid IVA + Acyl-carrier protein (R12193, EC 2.3.1.-). Catalysed by Kdo2-lipid IVA lauroyltransferase/acyltransferase: M9782_15190.
* D-Arabinose 5-phosphate <=> D-Ribulose 5-phosphate (R01530, EC 5.3.1.13). Catalysed by arabinose-5-phosphate isomerase: kdsD (M9782_03740).
* 3-Deoxy-D-manno-octulosonyl-lipid IV(A) + CMP-3-deoxy-D-manno-octulosonate <=> Di[3-deoxy-D-manno-octulosonyl]-lipid IV(A) + CMP (R06285, EC 2.4.99.13). Catalysed by 3-deoxy-D-manno-octulosonic-acid transferase: waaA.

Other genes on the map:
* rfaC (M9782_03020): lipopolysaccharide heptosyltransferase RfaC [K02841; EC 2.4.99.23]
* rfaF (M9782_03025): ADP-heptose--LPS heptosyltransferase RfaF [K02843; EC 2.4.99.24]
* rfaQ (M9782_03010): lipopolysaccharide core heptosyltransferase RfaQ [K02849; EC 2.4.99.25]
* M9782_03005: glycosyltransferase family 4 protein [K02844; EC 2.4.1.-]
* waaO (M9782_03000): lipopolysaccharide 3-alpha-galactosyltransferase [K03275; EC 2.4.1.-]
* M9782_03015: O-antigen ligase family protein [K02847; EC 2.4.99.26]

Modules complete in this genome:
* KDO2-lipid A biosynthesis, Raetz pathway, LpxL-LpxM type (M00060)
